Lipid IV(A) biosynthesis in Echinicola strongylocentroti

Class: Glycolipid biosynthesis. Proteins placed by automatic annotation (unreviewed entries).

Sub-pathway: lipid IV(A) from (3R)-3-hydroxytetradecanoyl-[acyl-carrier-protein] and UDP-N-acetyl-alpha-D-glucosamine
Step 2 of 6: UDP-3-O-acyl-N-acetylglucosamine deacetylase (EC 3.5.1.108); 3-hydroxyacyl-[acyl-carrier-protein] dehydratase (EC 4.2.1.59). Genes: fabZ (DN752_16935, A0A2Z4ILT4)
  a UDP-3-O-[(3R)-3-hydroxyacyl]-N-acetyl-alpha-D-glucosamine + H2O = a UDP-3-O-[(3R)-3-hydroxyacyl]-alpha-D-glucosamine + acetate [RHEA:67816]
  a (3R)-hydroxyacyl-[ACP] = a (2E)-enoyl-[ACP] + H2O [RHEA:13097]
Step 6 of 6: tetraacyldisaccharide 4'-kinase (EC 2.7.1.130). Genes: lpxK (DN752_17365, A0A2Z4IMD8)
  a lipid A disaccharide + ATP = a lipid IVA + ADP + H(+) [RHEA:67840]
